Target: Or7a35
Organism: Mus musculus (translated from human by orthology)
Identifier: Q3MI62

Regulation collected from pathway and interaction resources:
E2f4 (Transcription factor E2F4) regulates transcription of Or7a35 [HTRIdb; PMID 17531812]